Pathway: Selenocompound metabolism - Tachysurus fulvidraco (yellow catfish)
KEGG pathway tfd00450
Organism: Tachysurus fulvidraco (yellow catfish) (Eukaryotes > Animals > Fishes > Siluriformes)
Derived from the reference map by orthology, which does not show that the pathway is active here.
Class: Metabolism > Metabolism of other amino acids

Reactions:
- L-Selenocysteine => L-Alanine + Hydrogen selenide. L-Selenocysteine + Reduced acceptor <=> Hydrogen selenide + L-Alanine + Acceptor (R03599, EC 4.4.1.16). Catalysed by selenocysteine lyase: scly (113642728).
- Hydrogen selenide => Selenophosphoric acid. ATP + Hydrogen selenide + H2O <=> AMP + Selenophosphoric acid + Orthophosphate (R03595, EC 2.7.9.3). Catalysed by selenide, water dikinase: sephs1 (113652634), sephs3 (113658375).
- O-Phosphoseryl-tRNA(Sec) + Selenophosphoric acid => L-Selenocysteinyl-tRNA(Sec). O-Phosphoseryl-tRNA(Sec) + Selenophosphoric acid + H2O <=> L-Selenocysteinyl-tRNA(Sec) + 2 Orthophosphate (R08224, EC 2.9.1.2). Catalysed by O-phospho-L-seryl-tRNASec:L-selenocysteinyl-tRNA synthase: sepsecs (113657320).
- Selenate => Adenylyl selenate. ATP + Selenate <=> Diphosphate + Adenylyl selenate (R04929, EC 2.7.7.4). Catalysed by 3'-phosphoadenosine 5'-phosphosulfate synthase: papss2b (113637189), papss1 (113642510).
- Se-Methyl-L-selenocysteine => Methaneselenol. Se-Methyl-L-selenocysteine + H2O <=> Pyruvate + Ammonia + Methaneselenol (R09366, EC 4.4.1.1, 4.4.1.13). Catalysed by kynurenine---oxoglutarate transaminase / cysteine-S-conjugate beta-lyase / glutamine---phenylpyruvate transaminase: 113643266, 113655073, 113655085, 113655194; cystathionine gamma-lyase: cth (113649552).
- Se-Methyl-L-selenocysteine => Methylselenopyruvate. Se-Methyl-L-selenocysteine + 4-Methylthio-2-oxobutanoic acid <=> Methylselenopyruvate + L-Methionine (R09373, EC 2.6.1.-). Catalysed by kynurenine---oxoglutarate transaminase / cysteine-S-conjugate beta-lyase / glutamine---phenylpyruvate transaminase: 113643266, 113655073, 113655085, 113655194.
- L-Selenocystathionine => Selenohomocysteine. L-Selenocystathionine + H2O <=> Selenohomocysteine + Ammonia + Pyruvate (R04941, EC 4.4.1.13). Catalysed by kynurenine---oxoglutarate transaminase / cysteine-S-conjugate beta-lyase / glutamine---phenylpyruvate transaminase: 113643266, 113655073, 113655085, 113655194.
- Selenohomocysteine => L-Selenomethionine. Selenohomocysteine + 5-Methyltetrahydropteroyltri-L-glutamate <=> L-Selenomethionine + Tetrahydropteroyltri-L-glutamate (R09365, EC 2.1.1.13). Catalysed by 5-methyltetrahydrofolate--homocysteine methyltransferase: mtr (113634077).
- L-Selenomethionine => Methaneselenol. L-Selenomethionine + H2O <=> Methaneselenol + Ammonia + 2-Oxobutanoate (R04770, EC 4.4.1.1). Catalysed by cystathionine gamma-lyase: cth.
- L-Selenomethionine => Selenomethionyl-tRNA(Met). ATP + L-Selenomethionine + tRNA(Met) <=> AMP + Diphosphate + Selenomethionyl-tRNA(Met) (R04773, EC 6.1.1.10). Catalysed by methionyl-tRNA synthetase: mars1 (113643168), mars2 (113654895).
- Selenite => Hydrogen selenide. Hydrogen selenide + 3 NADP+ + 3 H2O <=> Selenite + 3 NADPH + 5 H+ (R03596, EC 1.8.1.9). Catalysed by thioredoxin reductase (NADPH): txnrd3 (113643054), txnrd2.2 (113663893).
- L-Seryl-tRNA(Sec) => O-Phosphoseryl-tRNA(Sec). L-Seryl-tRNA(Sec) + ATP <=> O-Phosphoseryl-tRNA(Sec) + ADP (R08223, EC 2.7.1.164). Catalysed by O-phosphoseryl-tRNA(Sec) kinase: 113652182.
- Methylselenic acid => Methaneselenol. 2 NADPH + 2 H+ + Methylselenic acid <=> 2 NADP+ + 2 H2O + Methaneselenol (R09372, EC 1.8.1.9). Catalysed by thioredoxin reductase (NADPH): txnrd3, txnrd2.2.
